Organism: Pseudolabrys taiwanensis. Proteins placed by automatic annotation (unreviewed entries).

Sub-pathway: L-seryl-tRNA(Sec) from L-serine and tRNA(Sec)
Step 1 of 1: serine--tRNA ligase (EC 6.1.1.11). Genes: serS (DW352_06065, A0A345ZT73)
  tRNA(Sec) + L-serine + ATP = L-seryl-tRNA(Sec) + AMP + diphosphate + H(+) [RHEA:42580]
  tRNA(Ser) + L-serine + ATP = L-seryl-tRNA(Ser) + AMP + diphosphate + H(+) [RHEA:12292]

Sub-pathway: selenocysteinyl-tRNA(Sec) from L-seryl-tRNA(Sec) (bacterial route)
Step 1 of 1: L-seryl-tRNA(Sec) selenium transferase (EC 2.9.1.1). Genes: selA (DW352_11510, A0A345ZVY8)
  L-seryl-tRNA(Sec) + selenophosphate + H(+) = L-selenocysteinyl-tRNA(Sec) + phosphate [RHEA:22728]

Pathway: selenocysteinyl-tRNA(Sec) biosynthesis (aminoacyl-trna biosynthesis) in Pseudolabrys taiwanensis.
